Organism: Medicago truncatula. Proteins placed by automatic annotation (unreviewed entries).

Sub-pathway: 7,8-dihydroneopterin triphosphate from GTP
Step 1 of 1: GTP cyclohydrolase I (EC 3.5.4.16). Genes: MTR_7g055700 (G7L058), MTR_8g016030 (A0A072TNB0)
  GTP + H2O = 7,8-dihydroneopterin 3'-triphosphate + formate + H(+) [RHEA:17473]

Not placed at a step:
Other members. Genes: MTR_7g060730 (G7L4F2), MTR_8g012570 (A0A072TL11), MTR_7g055700 (A0A072TYR0)

Pathway: 7,8-dihydroneopterin triphosphate biosynthesis (cofactor biosynthesis) in Medicago truncatula.
